guanosine nucleotides degradation I

Organism: Sorghum bicolor
Source: SorghumBicolorCyc table of 20230103 (computationally predicted pathway/genome database)

Reaction steps:
1. GMP + H2O => guanosine + phosphate (EC 3.1.3.5; RXN-7609)
   enzyme: 5'-nucleotidase, encoded by Sobic.002G072300, Sobic.002G206800, Sobic.001G153300, Sobic.001G073500, Sobic.001G125000, Sobic.003G274200, Sobic.003G113200, Sobic.003G061200
2. H+ + H2O + guanosine => ammonium + xanthosine (EC 3.5.4.15; GUANOSINE-DEAMINASE-RXN)
   no enzyme is linked to this step in the database
3. xanthosine + H2O => D-ribofuranose + xanthine (EC 3.2.2.1; RXN0-363)
   no enzyme is linked to this step in the database
4. xanthine + NAD+ + H2O <=> urate + NADH + H+ (EC 1.17.1.4; RXN0-901)
   enzyme: xanthine:NAD+ oxidoreductase, encoded by Sobic.001G325200

Genes (9): Sobic.002G072300, Sobic.002G206800, Sobic.001G153300, Sobic.001G073500, Sobic.001G125000, Sobic.003G274200, Sobic.003G113200, Sobic.003G061200, Sobic.001G325200

Identifier: PWY-6607
Pathway class: Guanosine Nucleotide Degradation
Part of: superpathway of guanosine nucleotides degradation (plants)
Evidence in the reference record: computational

Summary (from the reference record of this pathway):
General Background The distinction between nucleoside degradation and salvage is not always straight forward. A general rule is that degradation pathways start with the nucleotide forms and convert them to simpler forms, eventually leading to complete mineralization, while salvage pathways start with either the nucleoside or the free base form, and convert those to the nucleotide forms. Nucleotide recycling is achieved by a combination of both types - a nucleotide is partially degraded via a degradation pathway, but the products are shuttled into a salvage pathway rather then towrds complete mineralization. About This Pathway In most plants, purine nucleotides are completely degraded to CO2 and ammonia via the ureides S-allantoin and allantoate. This degradation proceeds via the intermediates xanthine and urate. The initial step of GMP degradation in this pathway is the conversion of GMP to guanosine, which is degraded to xanthine via xanthosine. A different route from guanosine to xanthine is described in pathway guanosine nucleotides degradation II. Studies in tea leaves and cultured Catharanthus roseus cells showed that guanosine deaminase activity was much higher than that of guanine deaminase, indicating that degradation of GMP via the pathway depicted here is likely to be the major route in this plant. However, the guanosine deaminase enzymatic activity has not been reported from other sources. Regardless of the exact steps leading to its formation, xanthine is converted to urate by xanthine dehydrogenase [PMID 14726515], and the latter is converted to S-allantoin as described in urate degradation to allantoin.
